Phosphatidylglycerol biosynthesis in Cryptococcus deneoformans JEC21

Class: Phospholipid metabolism. Proteins placed by automatic annotation (unreviewed entries).

Sub-pathway: phosphatidylglycerol from CDP-diacylglycerol
Step 1 of 2: CDP-diacylglycerol--glycerol-3-phosphate 1-phosphatidyltransferase (EC 2.7.8.5). Genes: CNC04600 (Q5KK16)
  a CDP-1,2-diacyl-sn-glycerol + sn-glycerol 3-phosphate = a 1,2-diacyl-sn-glycero-3-phospho-(1'-sn-glycero-3'-phosphate) + CMP + H(+) [RHEA:12593]
